# Butanoate metabolism - Citrobacter freundii CFNIH1
KEGG pathway cfd00650
Organism: Citrobacter freundii CFNIH1 (Prokaryotes > Bacteria > Enterobacteria > Citrobacter)
Derived from the reference map by orthology, which does not show that the pathway is active here.
Class: Metabolism > Carbohydrate metabolism

GABA (gamma-Aminobutyrate) shunt (module M00027, partly present):
1) L-Glutamate => 4-Aminobutanoate. Reaction R00261. No gene is listed for this step.
2) 4-Aminobutanoate <=> Succinate semialdehyde. 4-Aminobutanoate + 2-Oxoglutarate <=> Succinate semialdehyde + L-Glutamate (R01648, EC 2.6.1.19). Catalysed by 4-aminobutyrate aminotransferase: CFNIH1_17030; 4-aminobutyrate aminotransferase / (S)-3-amino-2-methylpropionate transaminase / 5-aminovalerate transaminase: CFNIH1_00310.
3) Succinate semialdehyde => Succinate. Succinate semialdehyde + NAD+ + H2O <=> Succinate + NADH + H+ (R00713, EC 1.2.1.16, 1.2.1.24). Catalysed by succinate-semialdehyde dehydrogenase / glutarate-semialdehyde dehydrogenase: gabD (CFNIH1_00305), CFNIH1_25950; succinate-semialdehyde dehydrogenase: CFNIH1_17710. Alternatively: Succinate semialdehyde + NADP+ + H2O <=> Succinate + NADPH + H+ (R00714, EC 1.2.1.16, 1.2.1.79). Catalysed by succinate-semialdehyde dehydrogenase / glutarate-semialdehyde dehydrogenase: gabD, CFNIH1_25950; succinate-semialdehyde dehydrogenase: CFNIH1_17710.

Further reactions:
- Acetyl-CoA <=> Acetoacetyl-CoA. 2 Acetyl-CoA <=> CoA + Acetoacetyl-CoA (R00238, EC 2.3.1.9). Catalysed by acetyl-CoA C-acetyltransferase: CFNIH1_01200, CFNIH1_17870, CFNIH1_22745.
- Acetoacetate <=> (R)-3-Hydroxybutanoate. (R)-3-Hydroxybutanoate + NAD+ <=> Acetoacetate + NADH + H+ (R01361, EC 1.1.1.30). Catalysed by 3-hydroxybutyrate dehydrogenase: CFNIH1_17885.
- Acetoacetate <=> Acetoacetyl-CoA. Succinyl-CoA + Acetoacetate <=> Succinate + Acetoacetyl-CoA (R00410, EC 2.8.3.5). Catalysed by 3-oxoacid CoA-transferase subunit A: CFNIH1_17860; 3-oxoacid CoA-transferase subunit B: CFNIH1_17865.
- Acetoacetyl-CoA <=> Acetoacetate. Acetoacetyl-CoA + Acetate <=> Acetoacetate + Acetyl-CoA (R01359, EC 2.8.3.8). Catalysed by acetate CoA/acetoacetate CoA-transferase alpha subunit: CFNIH1_22730; acetate CoA/acetoacetate CoA-transferase beta subunit: CFNIH1_22735; acetate CoA-transferase: CFNIH1_16765.
- Succinate <=> Fumarate. Quinone + Succinate <=> Hydroquinone + Fumarate (R02164, EC 1.3.5.1). Catalysed by succinate dehydrogenase flavoprotein subunit: sdhA (CFNIH1_13690); succinate dehydrogenase iron-sulfur subunit: sdhB (CFNIH1_13695); succinate dehydrogenase cytochrome b subunit: sdhC (CFNIH1_13680); succinate dehydrogenase membrane anchor subunit: sdhD (CFNIH1_13685); succinate dehydrogenase flavoprotein subunit: CFNIH1_08440; succinate dehydrogenase iron-sulfur subunit: CFNIH1_08435; succinate dehydrogenase subunit C: CFNIH1_08430; succinate dehydrogenase subunit D: CFNIH1_08425.
- (R)-Malate <=> Pyruvate. (R)-Malate + NAD+ <=> Pyruvate + CO2 + NADH + H+ (R00215, EC 1.1.1.83). Catalysed by tartrate dehydrogenase/decarboxylase / D-malate dehydrogenase: CFNIH1_19830.
- Pyruvate => Acetyl-CoA. Acetyl-CoA + Formate <=> CoA + Pyruvate (R00212, EC 2.3.1.54). Catalysed by formate C-acetyltransferase: CFNIH1_02825, CFNIH1_14545.
- Pyruvate => (S)-2-Acetolactate. (S)-2-Acetolactate + CO2 <=> 2 Pyruvate (R00226, EC 2.2.1.6). Catalysed by acetolactate synthase I/II/III large subunit: CFNIH1_04015, CFNIH1_06495, CFNIH1_10095; acetolactate synthase I/III small subunit: CFNIH1_06490, ilvH (CFNIH1_10100); acetolactate synthase II small subunit: ilvM (CFNIH1_04010).
- (R)-Acetoin <=> (R,R)-Butane-2,3-diol. (R,R)-Butane-2,3-diol + NAD+ <=> (R)-Acetoin + NADH + H+ (R02946, EC 1.1.1.4). Catalysed by meso-butanediol dehydrogenase / (S,S)-butanediol dehydrogenase / diacetyl reductase: CFNIH1_25940.
- Diacetyl => (R)-Acetoin. (R)-Acetoin + NAD+ <=> Diacetyl + NADH + H+ (R02855, EC 1.1.1.303). Catalysed by meso-butanediol dehydrogenase / (S,S)-butanediol dehydrogenase / diacetyl reductase: CFNIH1_25940.
- Diacetyl => (S)-Acetoin. Diacetyl + NADH + H+ <=> (S)-Acetoin + NAD+ (R09078, EC 1.1.1.304). Catalysed by meso-butanediol dehydrogenase / (S,S)-butanediol dehydrogenase / diacetyl reductase: CFNIH1_25940.
- (S)-Acetoin <=> (S,S)-Butane-2,3-diol. (S,S)-Butane-2,3-diol + NAD+ <=> (S)-Acetoin + NADH + H+ (R03707, EC 1.1.1.76). Catalysed by meso-butanediol dehydrogenase / (S,S)-butanediol dehydrogenase / diacetyl reductase: CFNIH1_25940.
- Pyruvate => Acetyl-CoA. 2 Reduced ferredoxin + Acetyl-CoA + CO2 + 2 H+ <=> 2 Oxidized ferredoxin + Pyruvate + CoA (R01196, EC 1.2.7.1). Catalysed by pyruvate-ferredoxin/flavodoxin oxidoreductase: CFNIH1_18425.
- Butanal => Butanoyl-CoA. Butanal + CoA + NAD+ <=> Butanoyl-CoA + NADH + H+ (R01172, EC 1.2.1.10). Catalysed by acetaldehyde dehydrogenase / alcohol dehydrogenase: CFNIH1_19375; acetaldehyde dehydrogenase: CFNIH1_11850.
- Crotonoyl-CoA => Butanoyl-CoA. Butanoyl-CoA + NAD+ <=> Crotonoyl-CoA + NADH + H+ (R01171, EC 1.3.1.44). Catalysed by enoyl-[acyl-carrier protein] reductase / trans-2-enoyl-CoA reductase (NAD+): CFNIH1_03990.
- Butanoyl-CoA <=> Butanoic acid. Butanoyl-CoA + Acetate <=> Butanoic acid + Acetyl-CoA (R01179, EC 2.8.3.8). Catalysed by acetate CoA/acetoacetate CoA-transferase alpha subunit: CFNIH1_22730; acetate CoA/acetoacetate CoA-transferase beta subunit: CFNIH1_22735; acetate CoA-transferase: CFNIH1_16765.
- Crotonoyl-CoA <=> (S)-3-Hydroxybutanoyl-CoA. (S)-3-Hydroxybutanoyl-CoA <=> Crotonoyl-CoA + H2O (R03026, EC 4.2.1.17). Catalysed by 3-hydroxyacyl-CoA dehydrogenase / enoyl-CoA hydratase / 3-hydroxybutyryl-CoA epimerase: fadJ (CFNIH1_23220); 3-hydroxyacyl-CoA dehydrogenase / enoyl-CoA hydratase / 3-hydroxybutyryl-CoA epimerase / enoyl-CoA isomerase: fadB (CFNIH1_03635).
- (S)-3-Hydroxybutanoyl-CoA <=> Acetoacetyl-CoA. (S)-3-Hydroxybutanoyl-CoA + NAD+ <=> Acetoacetyl-CoA + NADH + H+ (R01975, EC 1.1.1.35). Catalysed by 3-hydroxyacyl-CoA dehydrogenase / enoyl-CoA hydratase / 3-hydroxybutyryl-CoA epimerase: fadJ; 3-hydroxyacyl-CoA dehydrogenase / enoyl-CoA hydratase / 3-hydroxybutyryl-CoA epimerase / enoyl-CoA isomerase: fadB.
- (S)-3-Hydroxybutanoyl-CoA <=> Acetoacetyl-CoA. (S)-3-Hydroxybutanoyl-CoA + NADP+ <=> Acetoacetyl-CoA + NADPH + H+ (R01976, EC 1.1.1.157). Catalysed by 3-hydroxybutyryl-CoA dehydrogenase: CFNIH1_17875.
- (S)-3-Hydroxybutanoyl-CoA <=> (R)-3-Hydroxybutanoyl-CoA (R03276, EC 5.1.2.3). Catalysed by 3-hydroxyacyl-CoA dehydrogenase / enoyl-CoA hydratase / 3-hydroxybutyryl-CoA epimerase: fadJ; 3-hydroxyacyl-CoA dehydrogenase / enoyl-CoA hydratase / 3-hydroxybutyryl-CoA epimerase / enoyl-CoA isomerase: fadB.
- 4-Hydroxybutanoic acid <=> Succinate semialdehyde. 4-Hydroxybutanoic acid + NAD+ <=> Succinate semialdehyde + NADH + H+ (R01644, EC 1.1.1.61). Catalysed by 4-hydroxybutyrate dehydrogenase / sulfolactaldehyde 3-reductase: CFNIH1_06955.
- meso-2,3-Butanediol <=> (R)-Acetoin. meso-2,3-Butanediol + NAD+ <=> (R)-Acetoin + NADH + H+ (R10505, EC 1.1.1.-). Catalysed by meso-butanediol dehydrogenase / (S,S)-butanediol dehydrogenase / diacetyl reductase: CFNIH1_25940.

Compounds on the reference map, across all species:
Pyruvate; Acetyl-CoA; L-Glutamate; 2-Oxoglutarate; Succinate; Succinyl-CoA; Fumarate; Methanol; Butanoyl-CoA; Acetoacetate; Acetone; Succinate semialdehyde; Butanoic acid; Acetoacetyl-CoA; 4-Aminobutanoate; (S)-3-Hydroxy-3-methylglutaryl-CoA; (R)-Malate; Diacetyl; (R)-Acetoin; Crotonoyl-CoA; 4-Hydroxybutanoic acid; (R)-3-Hydroxybutanoate; (S)-3-Hydroxybutanoyl-CoA; Maleic acid; Butanal; (S)-Acetoin; Propan-2-ol; Vinylacetyl-CoA; Glutaconyl-1-CoA; Butanoylphosphate; 2-Hydroxyglutarate; (R,R)-Butane-2,3-diol; (S,S)-Butane-2,3-diol; 2-Hydroxyglutaryl-CoA; (R)-3-Hydroxybutanoyl-CoA; (R)-3-((R)-3-Hydroxybutanoyloxy)butanoate; (S)-2-Acetolactate; 1-Butanol; Poly-beta-hydroxybutyrate; 3-Butynoate; 3-Butyn-1-al; 3-Butyn-1-ol; 4-Hydroxybutyryl-CoA; Methyl acetate; meso-2,3-Butanediol; Propane; Butane

Related pathways:
- Glycolysis / Gluconeogenesis; Citrate cycle (TCA cycle); Alanine, aspartate and glutamate metabolism; Arginine and proline metabolism; Pyruvate metabolism; Vitamin B6 metabolism
